7-cyano-7-deazaguanine biosynthesis in Mucilaginibacter gilvus

Class: Purine metabolism. Proteins placed by automatic annotation (unreviewed entries).

Member: 6-carboxytetrahydropterin synthase (EC 4.1.2.50). Genes: EPL05_23115 (A0A444MHQ3)
  7,8-dihydroneopterin 3'-triphosphate + H2O = 6-carboxy-5,6,7,8-tetrahydropterin + triphosphate + acetaldehyde + 2 H(+) [RHEA:27966]
Member: 7-carboxy-7-deazaguanine synthase (EC 4.3.99.3). Genes: queE (EPL05_15495, A0A444MLH7)
  6-carboxy-5,6,7,8-tetrahydropterin + H(+) = 7-carboxy-7-carbaguanine + NH4(+) [RHEA:27974]
